A KEGG organism pathway
Organism: Stutzerimonas decontaminans (Prokaryotes > Bacteria > other Gammaproteobacteria > Stutzerimonas)
Derived from the reference map by orthology, which does not show that the pathway is active here.

Genes
  rnc (UIB01_15995): ribonuclease III [K03685; EC 3.1.26.3]
  UIB01_02255: oligoribonuclease [K13288; EC 3.1.-.-]
  UIB01_03135: kinase [K07178; EC 2.7.11.1]

Name of this pathway: Ribosome biogenesis in eukaryotes - Stutzerimonas decontaminans
KEGG pathway pstu03008
Class: Genetic Information Processing > Translation
